Path2Models BMID000000140771: One carbon pool by folate
Organism: Acinetobacter sp. (strain ADP1)
25 reactions and 26 genes.
The model assigns no subsystems; reactions are grouped by the KEGG pathway of their KEGG reaction, so a group may be only a fragment of its pathway. Arrows are two-way because the pipeline did not curate directions.

- (6R)-5,10-methylenetetrahydrofolate + dUMP <-> dTMP + dihydrofolate(2-) in the intracellular. 5,10-Methylenetetrahydrofolate:dUMP C-methyltransferase (EC 2.1.1.45), encoded by thyA or MetaCyc_GJVV_478_MONOMER.
- H(+) + NADH(2-) + dihydrofolate(2-) <-> (6S)-5,6,7,8-tetrahydrofolate + NAD(+) in the intracellular. 5,6,7,8-tetrahydrofolate:NAD+ oxidoreductase (EC 1.5.1.3), encoded by ACIAD_RS02330.
- H(+) + NADH(2-) + folate <-> dihydrofolate(2-) + NAD(+) in the intracellular. dihydrofolate:NAD+ oxidoreductase (EC 1.5.1.3), encoded by ACIAD_RS02330.
- H(+) + dihydrofolate(2-) + NADPH <-> NADP(+) + (6S)-5,6,7,8-tetrahydrofolate in the intracellular. 5,6,7,8-tetrahydrofolate:NADP+ oxidoreductase (EC 1.5.1.3), encoded by ACIAD_RS02330 or MetaCyc_GJVV_477_MONOMER.
- H(+) + NADPH + folate <-> dihydrofolate(2-) + NADP(+) in the intracellular. dihydrofolate:NADP+ oxidoreductase (EC 1.5.1.3), encoded by ACIAD_RS02330.
- H(+) + (6R)-5,10-methylenetetrahydrofolate + NADPH <-> 5-methyltetrahydrofolate(2-) + NADP(+) in the intracellular. 5-methyltetrahydrofolate:NADP+ oxidoreductase (EC 1.5.1.20, 1.7.99.5), encoded by ACIAD_RS08225 or metF.
- L-methionine zwitterion + (6S)-5,6,7,8-tetrahydrofolate <-> homocysteine zwitterion + 5-methyltetrahydrofolate(2-) in the intracellular. 5-Methyltetrahydrofolate:L-homocysteine S-methyltransferase (EC 2.1.1.13, 2.1.1.14), encoded by metH or ACIAD_RS15930 or MetaCyc_GJVV_986_MONOMER.
- H(+) + NADH(2-) + (6R)-5,10-methylenetetrahydrofolate <-> 5-methyltetrahydrofolate(2-) + NAD(+) in the intracellular. 5-methyltetrahydrofolate:NAD+ oxidoreductase (EC 1.5.1.20), encoded by ACIAD_RS08225 or metF or MetaCyc_GJVV_1691_MONOMER or MetaCyc_GJVV_2145_MONOMER.
- 2 H(+) + 2 reduced ferredoxin + (6R)-5,10-methylenetetrahydrofolate <-> 2 oxidized ferredoxin + 5-methyltetrahydrofolate(2-) in the intracellular. 5-methyltetrahydrofolate:ferredoxin oxidoreductase (EC 1.5.7.1), encoded by ACIAD_RS08225 or metF or MetaCyc_GJVV_1691_MONOMER or MetaCyc_GJVV_2145_MONOMER.
- H(+) + 5-methyltetrahydrofolate(2-) + dimethyl sulfide <-> trimethylsulfonium + (6S)-5,6,7,8-tetrahydrofolate in the intracellular. Trimethylsulfonium:tetrahydrofolate N-methyltransferase (EC 2.1.1.19), no gene assigned.
- H(+) + N(2)-formyl-N(1)-(5-phospho-D-ribosyl)glycinamide(2-) + (6S)-5,6,7,8-tetrahydrofolate <-> 10-formyltetrahydrofolate(2-) + N(1)-(5-phospho-D-ribosyl)glycinamide(1-) in the intracellular. 10-Formyltetrahydrofolate:5'-phosphoribosylglycinamide formyltransferase (EC 2.1.2.2), encoded by purT or purN or purH or MetaCyc_GJVV_2452_MONOMER.
- 10-formyltetrahydrofolate(2-) + 5-amino-1-(5-phospho-D-ribosyl)imidazole-4-carboxamide(2-) <-> 5-formamido-1-(5-phospho-D-ribosyl)imidazole-4-carboxamide(2-) + (6S)-5,6,7,8-tetrahydrofolate in the intracellular. 10-Formyltetrahydrofolate:5'-phosphoribosyl-5-amino-4-imidazolecarboxamide formyltransferase (EC 2.1.2.3), encoded by purH or purT or purN or MetaCyc_GJVV_2293_MONOMER.
- (6R)-5,10-methylenetetrahydrofolate + H2O + glycine <-> L-serine + (6S)-5,6,7,8-tetrahydrofolate in the intracellular. 5,10-Methylenetetrahydrofolate:glycine hydroxymethyltransferase (EC 2.1.2.1), encoded by glyA or MetaCyc_GJVV_2120_MONOMER.
- H2O + 10-formyltetrahydrofolate(2-) <-> H(+) + formate + (6S)-5,6,7,8-tetrahydrofolate in the intracellular. 10-Formyltetrahydrofolate amidohydrolase (EC 3.5.1.10), encoded by purU or purU or MetaCyc_GJVV_469_MONOMER or MetaCyc_GJVV_2378_MONOMER.
- ATP + formate + (6S)-5,6,7,8-tetrahydrofolate <-> 10-formyltetrahydrofolate(2-) + ADP + phosphate in the intracellular. Formate:tetrahydrofolate ligase (ADP-forming) (EC 3.5.4.9, 6.3.4.3), encoded by purT or purH or purN or MetaCyc_GJVV_2377_MONOMER.
- H2O + (6R)-5,10-methenyltetrahydrofolate <-> H(+) + 10-formyltetrahydrofolate(2-) in the intracellular. 5,10-Methenyltetrahydrofolate 5-hydrolase (decyclizing) (EC 3.5.4.9, 6.3.4.3), encoded by folD or folD or MetaCyc_GJVV_2377_MONOMER.
- (6S)-5,6,7,8-tetrahydrofolate + N-formylmethionyl-tRNA(fMet) <-> 10-formyltetrahydrofolate(2-) + Met-tRNA(Met) in the intracellular. 10-Formyltetrahydrofolate:L-methionyl-tRNA N-formyltransferase (EC 2.1.2.9), encoded by fmt.
- H2O + N(1)-(5-phospho-D-ribosyl)glycinamide(1-) + (6R)-5,10-methenyltetrahydrofolate <-> 2 H(+) + N(2)-formyl-N(1)-(5-phospho-D-ribosyl)glycinamide(2-) + (6S)-5,6,7,8-tetrahydrofolate in the intracellular. R04326 (EC 2.1.2.2), encoded by purT or purN.
- 2 H(+) + 2 NADH(2-) + folate <-> (6S)-5,6,7,8-tetrahydrofolate + 2 NAD(+) in the intracellular. 5,6,7,8-tetrahydrofolate:NAD+ oxidoreductase (EC 1.5.1.3), encoded by ACIAD_RS02330.
- (6R)-5,10-methylenetetrahydrofolate + NAD(+) <-> NADH(2-) + (6R)-5,10-methenyltetrahydrofolate in the intracellular. 5,10-methylenetetrahydrofolate:NAD+ oxidoreductase (EC 1.5.1.15, 1.5.1.5), encoded by folD or folD or MetaCyc_GJVV_2377_MONOMER.
- (6R)-5,10-methylenetetrahydrofolate + NADP(+) <-> (6R)-5,10-methenyltetrahydrofolate + NADPH in the intracellular. 5,10-methylenetetrahydrofolate:NADP+ oxidoreductase (EC 1.5.1.5), encoded by folD or folD or MetaCyc_GJVV_2377_MONOMER or MetaCyc_GJVV_2638_MONOMER.
- H(+) + ATP + 5-Formyltetrahydrofolate <-> H(+) + (6R)-5,10-methenyltetrahydrofolate + ADP + phosphate in the intracellular. 5-Formyltetrahydrofolate cyclo-ligase (ADP-forming) (EC 6.3.3.2), encoded by ACIAD_RS05115.
- 2 H(+) + 2 NADPH + folate <-> 2 NADP(+) + (6S)-5,6,7,8-tetrahydrofolate in the intracellular. 5,6,7,8-tetrahydrofolate:NADP+ oxidoreductase (EC 1.5.1.3), encoded by ACIAD_RS02330.
- D-alanine zwitterion + (6R)-5,10-methylenetetrahydrofolate + H2O <-> 2-methylserine zwitterion + (6S)-5,6,7,8-tetrahydrofolate in the intracellular. 5,10-Methylenetetrahydrofolate:D-alanine 2-hydroxymethyltransferase (EC 2.1.2.7), encoded by glyA.
- NH4(+) + dihydrolipoylprotein + (6R)-5,10-methylenetetrahydrofolate <-> (6S)-5,6,7,8-tetrahydrofolate + S(8)-aminomethyldihydrolipoylprotein in the intracellular. S-aminomethyldihydrolipoylprotein:(6S)-tetrahydrofolate aminomethyltransferase (ammonia-forming) (EC 2.1.2.10), encoded by glyA.

Genes: purT, purN, purH, MetaCyc_GJVV_2452_MONOMER, MetaCyc_GJVV_2293_MONOMER, thyA, MetaCyc_GJVV_478_MONOMER, glyA, MetaCyc_GJVV_2120_MONOMER, metH, ACIAD_RS15930, MetaCyc_GJVV_986_MONOMER, purU, MetaCyc_GJVV_469_MONOMER, MetaCyc_GJVV_2378_MONOMER, ACIAD_RS02330, MetaCyc_GJVV_477_MONOMER, ACIAD_RS08225, metF, MetaCyc_GJVV_1691_MONOMER, MetaCyc_GJVV_2145_MONOMER, folD, MetaCyc_GJVV_2377_MONOMER, MetaCyc_GJVV_2638_MONOMER, ACIAD_RS05115, fmt